Organism: Micromonas commoda
Source: MapMan bin assignment (PLAZA 5.0)

Component ORC1 (1):
MCO08G197

Component ORC2 (1):
MCO16G222

Component ORC3 (1):
MCO08G313

Component ORC4 (1):
MCO02G007

Component ORC5 (1):
MCO11G226

MapMan bin: Cell cycle organisation > DNA replication > preinitiation > origin recognition complex
Identifier: 13.2.1.1
Parent bin: Cell cycle organisation > DNA replication > preinitiation
Child terms with annotated genes: Cell cycle organisation > DNA replication > preinitiation > origin recognition complex > component ORC1 (1); Cell cycle organisation > DNA replication > preinitiation > origin recognition complex > component ORC2 (1); Cell cycle organisation > DNA replication > preinitiation > origin recognition complex > component ORC3 (1); Cell cycle organisation > DNA replication > preinitiation > origin recognition complex > component ORC4 (1); Cell cycle organisation > DNA replication > preinitiation > origin recognition complex > component ORC5 (1)
